Organism: Homo sapiens

Components:
1. MAST3 (Microtubule-associated serine/threonine-protein kinase 3, UniProt O60307)
2. PSG1 (Pregnancy-specific beta-1-glycoprotein 1, UniProt P11464)
3. PSG4 (Pregnancy-specific beta-1-glycoprotein 4, UniProt Q00888)
4. PSG3 (Pregnancy-specific beta-1-glycoprotein 3, UniProt Q16557)
5. CELSR3 (Cadherin EGF LAG seven-pass G-type receptor 3, UniProt Q9NYQ7)
6. PSG8 (Pregnancy-specific beta-1-glycoprotein 8, UniProt Q9UQ74)

hu.MAP: huMAP3_11782.1
Evidence: machine learning method evidence used in automatic assertion (ECO:0008004)

Complex: Predicted complex CELSR3-MAST3-PSG1-PSG3 and others
Complex Portal accession: CPX-16960